Photosynthesis > photophosphorylation > ATP synthase complex > membrane CF0 subcomplex > subunit c
Arabidopsis thaliana, MapMan bin assignment (MapMan store resource 532)

Identifier: 1.1.9.1.4
Parent bin: Photosynthesis > photophosphorylation > ATP synthase complex > membrane CF0 subcomplex

Genes assigned to this bin (1):
- atpH (ATP synthase CF0 C subunit)
